CMP-3-deoxy-D-manno-octulosonate biosynthesis in Fuerstiella marisgermanici

Class: Nucleotide-sugar biosynthesis. Proteins placed by automatic annotation (unreviewed entries).

Sub-pathway: CMP-3-deoxy-D-manno-octulosonate from 3-deoxy-D-manno-octulosonate and CTP
Step 1 of 1: 3-deoxy-manno-octulosonate cytidylyltransferase (EC 2.7.7.38). Genes: kdsB (Fuma_01798, A0A1P8WDT1)
  3-deoxy-alpha-D-manno-oct-2-ulosonate + CTP = CMP-3-deoxy-beta-D-manno-octulosonate + diphosphate [RHEA:23448]
